MapMan bin: Cytoskeleton organisation > actin and tubulin folding > CCT chaperonin folding complex > subunit theta (CCT8)
Species: Aegilops tauschii
Database: MapMan bin assignment (PLAZA 5.0)
Identifier: 20.3.1.8
Parent bin: Cytoskeleton organisation > actin and tubulin folding > CCT chaperonin folding complex

Genes assigned to this bin (1):
- AET4Gv20355900
